Organism: Planctopirus limnophila DSM 3776. Proteins placed by automatic annotation (unreviewed entries).

Other members. Genes: Plim_3791 (D5SWL0), Plim_1962 (D5SXV5)

Pathway: UDP-alpha-D-xylose biosynthesis (nucleotide-sugar biosynthesis) in Planctopirus limnophila DSM 3776.
